ABC transporters - Cuculus canorus (common cuckoo)
KEGG pathway cuca02010
Organism: Cuculus canorus (common cuckoo) (Eukaryotes > Animals > Birds > other Neoaves)
Derived from the reference map by orthology, which does not show that the pathway is active here.
Only part of this genome's gene assignments is listed here.
Class: Environmental Information Processing > Membrane transport

Genes
  CFTR (104064321): cystic fibrosis transmembrane conductance regulator [K05031; EC 5.6.1.6]
  ABCC8 (104068954): ATP-binding cassette subfamily C (CFTR/MRP) member 8 [K05032]
  ABCC9 (104059110): ATP-binding cassette subfamily C (CFTR/MRP) member 9 [K05033]
  ABCA1 (104062628): ATP-binding cassette, subfamily A (ABC1), member 1 [K05641]
  ABCA7 (104065780): ATP-binding cassette, subfamily A (ABC1), member 1 [K05641]
  ABCA2 (104059122): ATP-binding cassette, subfamily A (ABC1), member 2 [K05642]
  ABCA3 (104068158): ATP-binding cassette, subfamily A (ABC1), member 3 [K05643]
  ABCA4 (104061579): ATP-binding cassette, subfamily A (ABC1), member 4 [K05644]
  ABCA12 (104067401): ATP-binding cassette, subfamily A (ABC1), member 12 [K05646]
  ABCA13 (104059210): ATP binding cassette, subfamily A (ABC1), member 13 [K05647]
  ABCA5 (104056919): ATP-binding cassette, subfamily A (ABC1), member 5 [K05648]
  104056924: ATP-binding cassette, subfamily A (ABC1), member 9 [K05651]
  104065978: antigen peptide transporter 2-like [K05654; EC 7.4.2.14]
  ABCB9 (104062571): ATP-binding cassette, subfamily B (MDR/TAP), member 9 [K05656]
  ABCB10 (104060355): ATP-binding cassette, subfamily B (MDR/TAP), member 10 [K05657]
  ABCB1 (104057674): ATP-dependent translocase ABCB1 isoform X1 [K05658; EC 7.6.2.2]
  104068020: ATP-binding cassette, subfamily B (MDR/TAP), member 5 [K05660]
  ABCB6 (104056268): ATP-binding cassette, subfamily B (MDR/TAP), member 6 [K05661]
  ABCB7 (104058185): ATP-binding cassette, subfamily B (MDR/TAP), member 7 [K05662]
  ABCB11 (104054543): ATP-binding cassette, subfamily B (MDR/TAP), member 11 [K05664]
  104058772: multidrug resistance-associated protein 1 isoform X1 [K05665; EC 7.6.2.3]
  ABCC2 (104059739): ATP-binding cassette, subfamily C (CFTR/MRP), member 2 [K05666]
  ABCC3 (104061932): ATP-binding cassette, subfamily C (CFTR/MRP), member 3 [K05667]
  ABCC5 (104057821): ATP-binding cassette, subfamily C (CFTR/MRP), member 5 [K05668]
  ABCC6 (104058771): ATP-binding cassette, subfamily C (CFTR/MRP), member 6 [K05669]
  ABCC4 (104054874): ATP-binding cassette, subfamily C (CFTR/MRP), member 4 [K05673]
  ABCC10 (104058213): ATP-binding cassette, subfamily C (CFTR/MRP), member 10 [K05674]
  ABCD2 (104056082): ATP-binding cassette sub-family D member 2 [K05676; EC 7.6.2.4]
  ABCD3 (104061554): ATP-binding cassette sub-family D member 3 isoform X2 [K05677; EC 7.6.2.4]
  ABCD4 (104061697): lysosomal cobalamin transporter ABCD4 isoform X1 [K05678; EC 7.6.2.8]
  ABCG1 (104059235): ATP-binding cassette, subfamily G (WHITE), member 1 [K05679]
  ABCG4 (104067185): ATP-binding cassette, subfamily G (WHITE), member 4 [K05680]
  ABCG2 (104058070): broad substrate specificity ATP-binding cassette transporter ABCG2 isoform X2 [K05681]
  104067899: broad substrate specificity ATP-binding cassette transporter ABCG2-like [K05681]
  ABCG5 (104058041): ATP-binding cassette, subfamily G (WHITE), member 5 (sterolin 1) [K05683]
  ABCG8 (104058006): ATP-binding cassette, subfamily G (WHITE), member 8 (sterolin 2) [K05684]
  DEFB1 (104065692): beta-defensin 1 [K23125]
